Isolated in Oreochromis niloticus
Subsystem of 8128 (GEMsforTrophicLevels), a genome-scale metabolic model of Oreochromis niloticus. It holds 145 reactions and 1106 genes.

reaction | equation | compartment | EC | gene rule | PMID
HMR_0024 | fatty acid-ligands + PPARA => activation-ppara | nucleus | - | (ncor2 and ncor1 and tbl1x) or ((LOC100694434 or sin3aa) and ncor1) or ((LOC100694434 or sin3aa) and ncor2 and ncor1) or ((crebbpb or crebbpa) and (LOC100705914 or LOC100701900) and (ncoa2 or LOC100698057)) or ((LOC100694434 or sin3aa) and ncor2) or sin3b or chd9 or grhl1 or smarcd3b or carm1 or tgs1 or pparab or nr1d1 or rxraa or LOC100698054 or LOC100709431 or roraa or ankrd1a or ncoa1 or med1 or ppara or ncoa6 or ENSONIG00000038354 or LOC100705254 | -
Carboxylesterase | cocaine + H2O => benzoate + ecgonine-methyl ester + H+ | cytosol | 3.1.1.1, 3.1.1.84, 3.1.1.56 | nlgn2b or tg or nlgn3b or ces3 or LOC102080527 or LOC100710741 or LOC109202895 or si:ch211-71n6.4 or LOC106097882 or ENSONIG00000031074 or LOC100706256 or LOC100691066 or ENSONIG00000038453 or LOC102075843 | -
HMR_8645 | cocaine + H2O => benzoate + ecgonine-methyl ester + H+ | endoplasmic reticulum | 3.1.1.84 | nlgn2b or tg or nlgn3b or ces3 or LOC102080527 or si:ch211-71n6.4 or LOC100706256 | -
HMR_8648 | ecgonine-methyl ester + H2O => ecgonine + H+ + methanol | endoplasmic reticulum | 3.1.1.3 | aadac | -
HMR_1404 | 8-peroxy-docosahexaenoate + H+ <=> DHA + O2- | cytosol | - | - | 10694406
HMR_1403 | 7-peroxy-docosahexaenoate + H+ <=> DHA + O2- | cytosol | - | - | 10694406
HMR_1405 | DHA + O2- => 10-peroxy-docosahexaenoate + H+ | cytosol | - | - | 10694406
HMR_1415 | 10-peroxy-docosahexaenoate + ascorbate + O2 => 14-hydroperoxy-H4-neuroprostane + monodehydroascorbate | cytosol | - | - | 12088281, 10694406
HMR_1428 | 14-hydroperoxy-H4-neuroprostane + ascorbate <=> 14-hydroxy-E4-neuroprostane + dehydroascorbic acid + H2O | cytosol | - | - | 12088281, 10694406
HMR_1420 | 7-hydroperoxy-H4-neuroprostane + ascorbate <=> 7-hydroxy-E4-neuroprostane + dehydroascorbic acid + H2O | cytosol | - | - | 10694406, 12088281
HMR_1421 | 7-hydroperoxy-H4-neuroprostane + ascorbate <=> 7-hydroxy-D4-neuroprostane + dehydroascorbic acid + H2O | cytosol | - | - | 12088281, 10694406
HMR_1422 | 10-hydroperoxy-H4-neuroprostane + ascorbate <=> 10-hydroxy-E4-neuroprostane + dehydroascorbic acid + H2O | cytosol | - | - | 12088281, 10694406
HMR_1423 | 10-hydroperoxy-H4-neuroprostane + ascorbate <=> 10-hydroxy-D4-neuroprostane + dehydroascorbic acid + H2O | cytosol | - | - | 12088281, 10694406
HMR_1424 | 11-hydroperoxy-H4-neuroprostane + ascorbate <=> 11-hydroxy-E4-neuroprostane + dehydroascorbic acid + H2O | cytosol | - | - | 10694406, 12088281
HMR_1425 | 11-hydroperoxy-H4-neuroprostane + ascorbate <=> 11-hydroxy-D4-neuroprostane + dehydroascorbic acid + H2O | cytosol | - | - | 12088281, 10694406
HMR_1426 | 13-hydroperoxy-H4-neuroprostane + ascorbate <=> 13-hydroxy-E4-neuroprostane + dehydroascorbic acid + H2O | cytosol | - | - | 12088281, 10694406
HMR_1429 | 14-hydroperoxy-H4-neuroprostane + ascorbate <=> 14-hydroxy-D4-neuroprostane + dehydroascorbic acid + H2O | cytosol | - | - | 12088281, 10694406
HMR_1432 | 20-hydroperoxy-H4-neuroprostane + ascorbate <=> 20-hydroxy-D4-neuroprostane + dehydroascorbic acid + H2O | cytosol | - | - | 12088281, 10694406
HMR_1433 | 20-hydroperoxy-H4-neuroprostane + ascorbate <=> 20-hydroxy-E4-neuroprostane + dehydroascorbic acid + H2O | cytosol | - | - | 12088281, 10694406
HMR_9542 | dehydroascorbic acid + H2O + peptidylamidoglycolate <=> ascorbate + O2 + peptidylglycine | cytosol | 1.14.17.3 | pam | -
HMR_1406 | 11-peroxy-docosahexaenoate + H+ <=> DHA + O2- | cytosol | - | - | 10694406
HMR_1407 | 14-peroxy-docosahexaenoate + H+ <=> DHA + O2- | cytosol | - | - | 10694406
HMR_1408 | 16-peroxy-docosahexaenoate + H+ <=> DHA + O2- | cytosol | - | - | 10694406
HMR_1409 | 17-peroxy-docosahexaenoate + H+ <=> DHA + O2- | cytosol | - | - | 10694406
HMR_1410 | 2 DHA + 3 O2 => 11-peroxy-docosahexaenoate + 4-hydroperoxy-H4-neuroprostane + H+ | cytosol | - | - | 12088281, 10694406
HMR_1418 | 4-hydroperoxy-H4-neuroprostane + 2 H+ <=> 4-hydroxy-D4-neuroprostane + H2O | cytosol | - | - | 12088281, 10694406
HMR_1419 | 4-hydroperoxy-H4-neuroprostane + 2 H+ <=> 4-hydroxy-E4-neuroprostane + H2O | cytosol | - | - | 12088281, 10694406
HMR_1411 | 2 DHA + 3 O2 => 11-peroxy-docosahexaenoate + 7-hydroperoxy-H4-neuroprostane + H+ | cytosol | - | - | 12088281, 10694406
HMR_1412 | 2 DHA + 3 O2 => 10-hydroperoxy-H4-neuroprostane + 14-peroxy-docosahexaenoate + H+ | cytosol | - | - | 12088281, 10694406
HMR_1413 | 2 DHA + 3 O2 => 11-hydroperoxy-H4-neuroprostane + 7-peroxy-docosahexaenoate + H+ | cytosol | - | - | 12088281, 10694406
HMR_1414 | 2 DHA + 3 O2 => 13-hydroperoxy-H4-neuroprostane + 17-peroxy-docosahexaenoate + H+ | cytosol | - | - | 12088281, 10694406
HMR_1427 | 13-hydroperoxy-H4-neuroprostane + 2 H+ <=> 13-hydroxy-D4-neuroprostane + H2O | cytosol | - | - | 12088281, 10694406
HMR_1416 | 2 DHA + 3 O2 => 14-peroxy-docosahexaenoate + 17-hydroperoxy-H4-neuroprostane + H+ | cytosol | - | - | 12088281, 10694406
HMR_1430 | 17-hydroperoxy-H4-neuroprostane + 2 H+ <=> 17-hydroxy-E4-neuroprostane + H2O | cytosol | - | - | 12088281, 10694406
HMR_1431 | 17-hydroperoxy-H4-neuroprostane + 2 H+ <=> 17-hydroxy-D4-neuroprostane + H2O | cytosol | - | - | 12088281, 10694406
HMR_1417 | 2 DHA + 3 O2 => 16-peroxy-docosahexaenoate + 20-hydroperoxy-H4-neuroprostane + H+ | cytosol | - | - | 12088281, 10694406
HMR_9464 | dextrin + H2O => dextrin(n-1) + glucose | cytosol | 3.2.1.3, 3.2.1.10 | setd5 or LOC100694894 or kansl3 or si:ch211-236l14.4 or si or sap130a or ENSONIG00000028269 or eif4ebp3l or LOC100711703 | -
HMR_9465 | H2O + isomaltose => 2 glucose | extracellular | 3.2.1.10 | si:ch211-236l14.4 | 17194452
HMR_9466 | 1-deoxy-1-(N6-lysino)-D-fructose + ATP <=> ADP + fructoselysine-3-phosphate + H+ | cytosol | 2.7.1.- | fn3krp or fam20b or nol9 or fggy or LOC102082472 | 11016445
HMR_9467 | ADP + fructoseglycine-ketone-3-phosphate + H+ <=> ATP + fructoseglycine | cytosol | 2.7.1.- | fn3krp or fam20b or nol9 or fggy or LOC102082472 | 11016445
HMR_9468 | H2O + neurotensin => neurotensin 1-10 + neurotensin 11-13 | cytosol | 3.4.24.16 | nln | 11284698, 9257187, 8869556
HMR_9469 | dynorphin A-(1-8) + H2O => dynorphin A-(1-5) + dynorphin A-(6-8) | cytosol | 3.4.24.15 | thop1 | 11284698, 8373360
HMR_9470 | H+ + L-sorbose + NADH <=> L-iditol + NAD+ | cytosol | 1.1.1.14 | sord | 6870831
HMR_9471 | 2,3-cyclic-UMP + H2O => 3-UMP + H+ | cytosol | 3.1.4.37 | cnp | 12225906
HMR_9472 | H2O + neuromedin B => neuromedin B(1-3) + neuromedin B(4-10) | cytosol | 3.4.14.9 | tpp1 | 12038963
HMR_9473 | H2O + neuromedin N => leucine + neuromedin N(1-4) | cytosol | 3.4.17.1, 3.4.17.5 | ENSONIG00000003887 or cpa6 | 1309362
HMR_9474 | hippurate + SAM => H+ + O-methylhippurate + SAH | cytosol | 2.1.1.6 | LOC100712087 or tomt or LOC100711558 or lrrc51 | 4436409
HMR_9476 | H2O + TRH => 5-oxoproline + histidyl-prolinamide | cytosol | 3.4.19.6 | LOC100692659 | 10491199
HMR_9478 | beta-casomorphin + H2O => beta-casomorphin (1-6) + isoleucine | cytosol | 3.4.15.- | ace2 | 10969042, 11815627
HMR_9479 | H2O + neocasomorphin => isoleucine + neocasomorphin (1-5) | cytosol | 3.4.15.- | ace2 | 10969042, 11815627
HMR_9480 | apelin-13 + H2O => apelin-(1-12) + phenylalanine | cytosol | 3.4.15.- | ace2 | 11815627, 10969042, 11384769
HMR_9481 | 2 H2O + kinetensin => kinetensin 1-7 + leucine + phenylalanine | cytosol | 3.4.21.39 | ENSONIG00000004274 | 1800960
HMR_9482 | H2O + kinetensin => kinetensin 1-8 + leucine | cytosol | 3.4.17.1, 3.4.17.5 | ENSONIG00000003887 or cpa6 | 1800960
HMR_9483 | 2 H2O + kinetensin => kinetensin 1-3 + kinetensin 4-8 + leucine | extracellular | 3.4.21.59 | ENSONIG00000001438 or ENSONIG00000006628 or LOC100704722 or ENSONIG00000006914 or ENSONIG00000006955 or ENSONIG00000006956 or LOC100707912 or LOC109203259 or ENSONIG00000009434 or LOC102077511 or ENSONIG00000028412 or ENSONIG00000028695 or ENSONIG00000032426 or ENSONIG00000033265 or LOC102079155 or LOC109198937 or zgc:92313 or LOC100700895 or ENSONIG00000041482 or LOC109196038 or LOC102079639 | 1800960
HMR_9484 | H2O + P1,P4-bis(5-guanosyl)-tetraphosphate => GMP + GTP + 2 H+ | cytosol | 3.6.1.17 | nudt2 | -
HMR_9485 | chitin + H2O => chitin(n-1) + N-acetylglucosamine | cytosol | 3.2.1.14 | LOC100693677 | -
HMR_9548 | glycoprotein-N-acetyl-D-glucosaminyl-phospho-D-mannose + H2O <=> glycoprotein-phospho-D-mannose + N-acetylglucosamine | cytosol | 3.1.4.45 | nagpa | -
HMR_9487 | (ADP-D-ribosyl)n+1-acceptor + NAD+ <=> (ADP-D-ribosyl)n-acceptor + H+ + nicotinamide | cytosol | 2.4.2.30 | ((LOC100711647 or LOC100706472) and LOC100691196) or LOC100694656 or LOC100695189 or LOC100710190 or parp14rs1 or parp12b or parp16 or parp6b or parp4 or parp12a or si:ch211-244b2.4 or parp11 or parp1 or parp2 or parp3 or ENSONIG00000028999 or si:ch211-244b2.3 or tiparp or parp10 or LOC100707536 or LOC102080872 | -
HMR_9490 | H2O + ubiquitin C terminal thiolester => H+ + thiol + ubiquitin | cytosol | 3.1.2.15 | usp45 or usp8 or usp40 or usp31 or usp19 or usp13 or usp24 or cyld or usp46 or LOC100698953 or usp36 or usp16 or usp10 or usp47 or usp9 or usp48 or usp1 or usp14 or usp28 or usp15 or usp38 or usp32 or usp20 or usp12b or ENSONIG00000012445 or usp5 or usp30 or LOC100700731 or otud5a or usp11 or usp3 or usp7 or usp25 or usp2a or pan2 or usp37 or usp44 or usp33 or usp49 or stambpl1 or usp22 or usp42 or LOC100699447 or usp43b or LOC109196163 or usp21 or ENSONIG00000042361 or ENSONIG00000042713 | -
HMR_9491 | [protein]-L-lysine + ATP + ubiquitin => [protein]-N-ubiquityllysine + AMP + PPi | cytosol | 6.3.2.19 | (rnf20 and rnf40) or (sae1 and uba2) or (LOC100700616 and rnf2) or rnf130 or rnf144b or ubr7 or mkrn2 or rnf123 or zmp:0000000662 or LOC100701787 or ENSONIG00000000672 or shprh or hltf or mgrn1b or ube2j1 or hectd1 or ubr4 or ube4b or LOC100691165 or LOC100699077 or rnf13 or mylipa or ube2q1 or fancl or sh3rf1 or marchf7 or LOC100703750 or ube2z or marchf3 or wwp1 or rnf144aa or LOC100698085 or LOC100699956 or uba7 or bard1 or LOC100712011 or ube2g2 or ube2d2l or ube2f or herc2 or rnf19b or trip12 or nedd4a or rnf8 or ube3c or cbl or ube4a or rnf31 or LOC100698272 or mib2 or traf7 or LOC100707250 or mycbp2 or itcha or LOC100701846 or prkn or ubr2 or rnf139 or siah2l or nedd4l or znrf2b or birc6 or smurf2 or LOC100695995 or rnf14 or smurf1 or cnot4a or ubr3 or uba6 or neurl1aa or ube2kb or LOC100690953 or marchf4b or itchb or trim33 or mib1 or LOC100701445 or LOC100692645 or rnf126 or herc4 or LOC100702058 or rfwd3 or znrf1 or chfr or ube2l3a or brap or nrf1 or ube2h or ube2nb or huwe1 or uba1 or uhrf1 or lrsam1 or LOC100705033 or ube2s or ube3b or rnf5 or LOC100699507 or ube2l3b or mkrn1 or ube2wb or LOC100691452 or rag1 or herc1 or hecw1a or hectd2 or cblb or ENSONIG00000015759 or syvn1 or rchy1 or mid1 or ubr5 or hace1 or marchf9 or mul1 or cop1 or hecw2a or LOC100698283 or ttc3 or herc3 or rnf103 or ube2g1a or neurl1b or ube2o or hectd3 or ENSONIG00000018979 or LOC100705835 or ube2j2 or rnf115b or LOC100698695 or ubr1 or uba3 or rnf152 or LOC100709276 or LOC100707174 or LOC100711905 or trim32 or LOC100706342 or marchf1 or ube2ql1 or marchf8 or ube2c or ube2ka or ube2na or ENSONIG00000029533 or ube2d1b or ENSONIG00000030175 or marchf5 or LOC109201447 or marchf2 or ube2d4 or rnf185 or siah1 or marchf11 or cbll1 or ube2ib or sh3rf2 or ENSONIG00000038862 or ENSONIG00000039071 or ccnb1ip1 or rnf41 or ube2b or toporsa or LOC100695807 or ENSONIG00000041522 or ube2t or ENSONIG00000042066 or stub1 or rnf182 or rnf115a or rnf25 | -
HMR_9492 | peptidylproline-(omega=0) <=> peptidylproline-(omega=180) | cytosol | 5.2.1.8 | (ppie and ppil1 and ppwd1) or ppiaa or fkbp6 or fkbp10a or ppid or ppih or fkbp9 or fkbp14 or fkbp5 or LOC100693705 or fkbp8 or nktr or ppil4 or ppib or ppil6 or ppic or ppil2 or fkbp4 or cwc27 or fkbp10b or fkbp7 or ppifa or pin1 or fkbp11 or fkbp2 or fkbp3 or fkbp1b or LOC100705189 or LOC100699547 or LOC100699274 | -
HMR_9495 | CoA + H+ + histone-N6-acetyl-L-lysine <=> acetyl-CoA + histone-L-lysine | cytosol | 2.3.1.48 | ((crebbpb or crebbpa) and (LOC100705914 or LOC100701900)) or kat2a or elp3 or ENSONIG00000002420 or clocka or LOC100706121 or ep300b or hat1 or clockb or kat8 or oga or gtf3c4 or cdyl or ncoa1 or kat6a or kat6b or ep300a or kat7b or ENSONIG00000039853 | -
HMR_9527 | acetanilide + CoA <=> acetyl-CoA + aniline | cytosol | 2.3.1.5 | ENSONIG00000002868 or ENSONIG00000020603 or LOC100704032 | -
HMR_9496 | [protein]-L-glutamine + alkylamine => [protein]-N5-alkylglutamine + NH4+ | cytosol | 2.3.2.13 | LOC100692430 or LOC100689907 or ENSONIG00000006833 or tgm1l1 or LOC100697959 or LOC100707322 or LOC100699335 or f13a1b or tgm2b or LOC102081897 or ENSONIG00000028152 or LOC106097900 or ENSONIG00000032827 or LOC100692269 or LOC102081069 or ENSONIG00000037463 or LOC100709756 or LOC100706310 or ENSONIG00000042721 | -
HMR_9497 | apppA + H2O => ADP + AMP + 2 H+ | cytosol | 3.6.1.29 | fhit | -
HMR_9499 | H2O + S-palmitoylprotein => [protein]-L-cysteine + H+ + palmitate | cytosol | 3.1.2.22 | ppt1 or ppt2b | -
HMR_9498 | [protein]-L-cysteine + DNA containing 6-O-methylguanine <=> [protein]-S-methyl-L-cysteine + DNA containing guanine | cytosol | 2.1.1.63 | LOC100701879 | -
HMR_9500 | [protein]-L-isoaspartate-methyl ester + H+ + SAH <=> [protein]-L-isoaspartate + SAM | cytosol | 2.1.1.77 | pcmt1 | -
HMR_9501 | 2 ferrocytochrome C + H+ + NADP+ <=> 2 ferricytochrome C + NADPH | cytosol | 1.6.2.4 | porb | -
HMR_9502 | H2O + oxytocin => glycinamide + H+ + oxytocin 1-8 | cytosol | 3.4.21.26 | prep | -
HMR_9503 | ATP + rhodopsin => ADP + phosphorhodopsin | cytosol | 2.7.11.14 | grk1a or grk7b or grk7a or LOC100703644 | -
HMR_9504 | 6-methylmercaptopurine + H+ + SAH <=> SAM + thiopurine | cytosol | 2.1.1.67 | LOC100707189 | -
HMR_9505 | ADP + alpha tubulin + H+ + Pi <=> ATP + detyrosinated alpha-tubulin + tyrosine | cytosol | 6.3.2.25 | ttll10 or ttl or brpf1 | -
HMR_9506 | 3-phosphopolynucleotide + H2O => Pi + polynucleotide | cytosol | 3.1.3.32 | pnkp | -
HMR_9507 | 5-phosphopolynucleotide + H2O => Pi + polynucleotide | cytosol | 3.1.3.33 | rngtt | -
HMR_9508 | (5)ppPur-mRNA + GTP <=> G(5)pppR-RNA + PPi | cytosol | 2.7.7.50 | rngtt | -
HMR_9509 | G(5)pppR-RNA + SAM <=> m7G(5')pppR-RNA + SAH | cytosol | 2.1.1.56 | rnmt | -
HMR_9510 | H+ + m7G(5')pppRm-RNA (mRNA containing a 2'-O-methylpurine cap) + SAH <=> m7G(5')pppR-RNA + SAM | cytosol | 2.1.1.57 | cmtr1 | -
HMR_9511 | H+ + m7G(5')pppm6Am (mRNA containing an N6,2'-O-dimethyladenosine cap) + SAH <=> m7G(5')pppAm + SAM | cytosol | 2.1.1.62 | mettl3 | -
HMR_9512 | CoA + N-tetradecanoylglycylpeptide <=> glycylpeptide + myristoyl-CoA | cytosol | 2.3.1.97 | nmt1a or nmt2 or LOC100712354 | -
HMR_9513 | H2O + NG,NG-dimethyl-L-arginine => citrulline + dimethylamine | cytosol | 3.5.3.18 | ddah1 or ddah2 | -
HMR_9515 | H2O + N-acetyl-O-acetylneuraminate => acetate + N-acetylneuraminate | cytosol | 3.1.1.53 | siae | -
HMR_9518 | guanine + tRNA-queuine <=> queuine + tRNA-guanine | cytosol | 2.4.2.29 | qtrt1 or qtrt2 | -
HMR_9519 | H+ + SAH + tRNA containing N2-methylguanine <=> SAM + tRNA-guanine | cytosol | 2.1.1.214, 2.1.1.215, 2.1.1.216 | trmt1 or trmt11 or trmt1l | -
HMR_9520 | SAH + tRNA containing N7-methylguanine <=> SAM + tRNA-guanine | cytosol | 2.1.1.33 | mettl1 | -
HMR_9521 | H+ + SAH + tRNA containing 5-methylaminomethyl-2-thiouridylate <=> SAM + tRNA containing 5-aminomethyl-2-thiouridine | cytosol | 2.8.1.- | trmu | -
HMR_9522 | H2O + N-substituted aminoacyl tRNA => N-substituted amino acid + tRNA | cytosol | 3.1.1.29 | ptrh1 or mrpl58 or ptrh2 | -
HMR_9523 | PPi + tRNA containing 6-isopentenyladenosine <=> dimethylallyl-PP + tRNA | cytosol | 2.5.1.75 | trit1 | -
HMR_9524 | tRNA-pseudouridine <=> tRNA-uridine | cytosol | 5.4.99.12 | pus1 | -
HMR_9525 | arsenite + SAM <=> H+ + methylarsonate + SAH | cytosol | 2.1.1.137 | as3mt | -
HMR_9528 | [beta-adrenergic-receptor] + ATP + H+ => ADP + phospho-[beta adrenergic receptor] | cytosol | 2.7.11.15 | grk3 | -
HMR_9529 | H2O + N-acetylmuramoyl-ala => alanine + N-acetylmuramate | cytosol | 3.5.1.28 | pglyrp6 or pglyrp5 or LOC100697522 | -
Hydrolysis of Alanylalanine | H2O + D-alanyl-D-alanine <=> 2 alanine | cytosol | - | cndp2 or LOC109196638 or ENSONIG00000036243 | 6993048, 4919261, 20178671, 12473676
HMR_9530 | H2O + N4-(acetyl-beta-D-glucosaminyl)asparagine => aspartate + H+ + N-acetyl-beta-D-glucosaminylamine | cytosol | 3.5.1.26 | aga | -
HMR_9531 | 4-N-(n-acetyl-D-glucosaminyl)-protein + H2O => N-acetyl-beta-D-glucosaminylamine + peptide-L-aspartate | cytosol | 3.5.1.52 | ngly1 | -
HMR_9532 | AKG + O2 + peptide-L-aspartate => CO2 + peptide-3-hydroxy-L-aspartate + succinate | cytosol | 1.14.11.16 | unm_hu7910 or hif1an | -
HMR_9534 | (indol-3-yl)acetamide + H2O => H+ + indoleacetate + NH3 | cytosol | 3.5.1.4 | faah2b | -
HMR_9535 | 3-methyl-2-oxobutanoate-dehydrogenase-phosphate + ADP <=> 3-methyl-2-oxobutanoate-dehydrogenase + ATP + H+ | cytosol | 2.7.11.4 | bckdk | -
HMR_9536 | H2O + sn-glycero-3-phospho-1-inositol => glycerol + H+ + inositol-1-phosphate | cytosol | 3.1.4.43 | gdpd2 or anxa3b or anxa3a | -
HMR_9537 | H2O + sn-glycero-3-phospho-1-inositol => H+ + inositol + sn-glycerol-3-phosphate | cytosol | 3.1.4.44 | LOC100697703 or gde1 | -
HMR_9538 | H+ + NADH + vitamin K <=> NAD+ + reduced vitamin K | cytosol | 1.6.5.2, 1.10.99.2 | LOC100690079 or LOC109194392 or LOC109203216 or ENSONIG00000038903 or ENSONIG00000042263 | -
HMR_9541 | H+ + L-arginyl-protein + tRNA(arg) <=> [protein] + L-arginyl-tRNA(arg) | cytosol | 2.3.2.8 | ate1 | -
HMR_9577 | [protein] + ATP => ADP + phosphoprotein | cytosol | 2.7.11.1, 2.7.11.8, 2.7.11.9, 2.7.11.10, 2.7.11.11, 2.7.11.12, 2.7.11.13, 2.7.11.17, 2.7.11.21, 2.7.11.22, 2.7.11.24, 2.7.11.25, 2.7.11.30, 2.7.12.1, 2.7.12.2 | (trpm7 and trpm6) or (cdk19 and cdk8) or (raf1a and braf) or ((tgfbr2b or LOC100692823) and tgfbr1b) or ((LOC100692869 or LOC100698148) and ikbkb) or ((csnk2a2b or LOC100690588) and LOC100534434) or ttk or mapk6 or ripk3 or LOC100694992 or slka or sgk1 or cdkl1 or map4k5 or LOC100710923 or map3k3 or cdk16 or chek2 or srpk3 or atr or irak1 or map3k21 or tnika or pak5 or ttbk2a or tlk2 or rps6ka5 or cdk12 or camk2g2 or LOC100707684 or acvr1l or cdc42bpab or pak1 or LOC100692040 or prkcsh or LOC100707946 or map3k7 or rps6ka4 or prkar2aa or prkd1 or sgk2a or pik3r4 or gtf2f1 or ENSONIG00000002082 or LOC100708683 or mapk15 or stk3 or prkaa2 or LOC100534434 or pak2b or vrk2 or ulk3 or nek1 or LOC100710053 or tp53rk or LOC100700621 or cdk18 or LOC100703205 or stk16 or cdkl5 or tssk6 or smg1 or LOC100694501 or rps6ka1 or map3k10 or ulk1b or map3k8 or lrrk2 or pbk or camk1a or mink1 or taf1 or LOC100696413 or ilk or LOC100702193 or map2k2a or mok or chek1 or LOC100691392 or prkar1b or akt2 or LOC100690197 or LOC100697168 or lmtka or ENSONIG00000005409 or lrrk1 or atm or LOC100698564 or LOC100704088 or lats1 or hipk3b or map3k5 or taok1b or vrk3 or csnk1g1 or LOC100694986 or acvr2aa or prkd2 or nek2 or sik2b or csnk1da or LOC100706056 or prpf4bb or cdk13 or mastl or mylk4b or myo3a or nlk2 or clk2b or map3k15 or cdk11b or triob or ulk4 or csnk1db or stk32c or mapk10 or mark4b or map4k1 or LOC100707006 or LOC100704388 or mast2 or wnk4a or snrka or cdk14 or dyrk1b or pkn1b or LOC100710752 or rps6ka3b or stk32a or stk10 or stk24a or LOC100704872 or camk1db or map3k20a or irak4 or LOC100704692 or tlk1a or myo3b or srpk2 or stk39 or slkb or melk or ENSONIG00000008955 or LOC100694444 or acvr1c or map3k13 or cdk1 or mapk13 or cdk15 or LOC100700631 or rock1 or cdk5 or mapk8a or map2k4a or prkacbb or mylk4a or ripk1l or cilk1 or LOC100710450 or pim1 or tbk1 or plk3 or mapk11 or mapk12b or dclk2a or pask or mknk2b or csnk1g2b or prkab2 or stk11 or map2k2b or dyrk4 or wee2 or hipk2 or araf or mast3a or ulk2 or taok3a or cdc7 or pkn2a or stk25b or LOC100694305 or ripk2 or LOC100702331 or cdk10 or LOC100701968 or hipk3a or csnk2a2b or vrk1 or ENSONIG00000011071 or pskh1 or dyrk1ab or prkaa1 or pkn3 or LOC100699877 or taok2b or aurka or camk2b2 or pkmyt1 or csnk1a1 or nek6 or LOC100703642 or cdk17 or camk1da or mapk14a or LOC100692927 or acvrl1 or acvr1ba or eif2ak4 or akt1 or bub1bb or pak6 or map3k2 or LOC100696515 or acvr2ab or eif2ak3 or mark3a or LOC100698588 or cdk9 or dclk1a or mast3b or prkcg or nim1kb or tesk1b or clk4a or mapk9 or taok1a or nek8 or camkk1b or LOC100690976 or limk2 or riok3 or prkg3 or mark2b or riok2 or cdk7 or ripk4 or LOC100694237 or ENSONIG00000014010 or bmpr1bb or bmp2k or prkg2 or nek7 or sgk3 or dapk1 or mapkapk5 or mak or brsk2a or cdk20 or LOC100701417 or LOC109194160 or dapk2a or mapk4 or plk2b or stk17a or tesk2 or dapk2b or LOC100702486 or wee1 or LOC100690588 or LOC100696207 or prkcbb or lats2 or mark4a or LOC100705041 or LOC100695466 or citb or LOC100691573 or ttbk1a or cert1 or LOC100698951 or caska or si:ch211-1i11.3 or LOC100709143 or LOC100695450 or prkacab or camk1gb or hipk1a or pink1 or sik3 or stk17b or LOC100690951 or gak or LOC100703199 or map3k12 or LOC100690231 or prkcaa or ern1 or LOC100691159 or LOC100691414 or camkk1a or rps6kal or tnikb or camk2a or prkcq or prkcz or stk38a or stk35 or mast1a or map2k6 or pkn1a or map2k7 or stk24b or LOC100710505 or mark1 or LOC100699754 or LOC100694067 or prkci or bub1 or pak6b or ENSONIG00000018898 or dstyk or si:dkey-33c9.6 or cdc42bpb or LOC100696070 or LOC100699905 or cdk4 or uhmk1 or mapkapk2a or ikbke or camk1b or nek4 or srpk1b or mapk14b or hipk1b or mapk3 or cita or rock2a or ENSONIG00000019536 or map3k9 or clk2a or mapk8b or eif2ak1 or prkar1ab or pdpk1b or prkcha or plk4 or nek9 or LOC100693513 or LOC100706106 or mos or ENSONIG00000022337 or LOC102079299 or ENSONIG00000027242 or fastk or ENSONIG00000027284 or ENSONIG00000027458 or LOC100691096 or ENSONIG00000027538 or ENSONIG00000028373 or akt3a or ENSONIG00000029535 or mapkapk3 or wnk3 or ENSONIG00000029711 or LOC102082348 or cdk2 or ENSONIG00000029965 or ENSONIG00000030097 or mapk7 or ENSONIG00000031149 or LOC109204582 or ENSONIG00000031335 or ENSONIG00000031737 or mapk1 or ENSONIG00000032249 or limk1a or prkx or nuak1b or ENSONIG00000032927 or taok3b or mapk12a or ENSONIG00000033427 or ENSONIG00000033737 or nek3 or prkcab or LOC100703229 or dyrk3 or ENSONIG00000034898 or ENSONIG00000034911 or LOC106097553 or ENSONIG00000035013 or ENSONIG00000035449 or ENSONIG00000035511 or lmtkb or ENSONIG00000035842 or map3k14b or LOC100703371 or ENSONIG00000036126 or map2k5 or ENSONIG00000036919 or LOC109200280 or ENSONIG00000037179 or ENSONIG00000037358 or ENSONIG00000038143 or pim3 or ENSONIG00000038463 or ENSONIG00000038513 or cdk6 or rps6kc1 or ENSONIG00000038740 or dyrk2 or ttbk2b or ENSONIG00000039179 or ENSONIG00000039847 or ENSONIG00000039874 or ENSONIG00000040140 or ENSONIG00000040240 or nuak2 or prkar2b or ENSONIG00000041191 or camk2b1 or ENSONIG00000041411 or ENSONIG00000041565 or ENSONIG00000041653 or map2k1 or ENSONIG00000041756 or ENSONIG00000041761 or ENSONIG00000041844 or aurkb or ENSONIG00000042272 or csnk2b or ENSONIG00000042753 or LOC102081836 | -
HMR_9578 | H2O + phosphoprotein => [protein] + H+ + Pi | cytosol | 3.1.3.16 | (LOC100703556 and ENSONIG00000042905) or ppp2r3a or ppm1ba or ilkap or LOC100692155 or LOC100702285 or ppp1r2 or styxl2 or dusp6 or ppm1nb or LOC100707882 or LOC100705319 or ssh2b or ctdspla or ppp5c or phlpp2 or ppm1na or ppp2r1bb or LOC100700281 or ppp2r3b or ptpmt1 or dusp16 or ppef2b or ctdp1 or ssh2a or ublcp1 or ppm1h or ppp2r2ca or dusp22b or phlpp1 or LOC100702449 or ppm1da or LOC100701058 or rpap2 or pgam5 or LOC100700412 or LOC100699205 or ppp3ccb or LOC100705713 or ssh1a or ssh1b or ppm1j or LOC100706687 or ctdsplb or LOC100689853 or LOC112841638 or dusp5 or dusp12 or ppef2a or ppm1g or LOC100707957 or ppm1e or ppm1kb or ppp2r2ba or ssu72 or cdkn3 or ppm1aa or LOC100705212 or LOC100697733 or LOC100691233 or dusp8a or LOC100692170 or ppp1r3aa or ppp1r1b or dusp26 or LOC100712370 or dusp11 or si:ch211-203d1.3 or LOC100693945 or epm2a or dusp2 or LOC109196021 or LOC100710511 or LOC100701794 or dusp10 or LOC102077703 or dusp1 or LOC106097709 or ppef1 or dusp28 or LOC100691672 or dusp4 or ctdsp2 or LOC106098726 or ppp1r3ab | -
HMR_9543 | L-glutaminyl-peptide => 5-oxoprolyl-peptide + NH3 | cytosol | 2.3.2.5 | qpct | -
HMR_9545 | H2O + O2 + peptidyl-L-lysyl-peptide => H2O2 + NH4+ + peptidyl-allysyl-peptide | cytosol | 1.4.3.13 | loxa or lox or loxl2b or loxl2a | -
HMR_9546 | AMP + PPi + RNA-terminal-2,3-cyclic-phosphate <=> ATP + RNA-3-terminal-phosphate | cytosol | 6.5.1.4 | rtca or rcl1 | -
HMR_9547 | lysosomal-enzyme-D-mannose + UDP-N-acetylglucosamine <=> lysosomal-enzyme-N-acetyl-D-glucosaminyl-phospho-D-mannose + UMP | cytosol | 2.7.8.17 | gnptab | -
HMR_9549 | H+ + peptide-2-[3-carboxy-3-(methylammonio)propyl]-L-histidine + SAH <=> peptide-2-(3-carboxy-3-aminopropyl)-L-histidine + SAM | cytosol | 2.1.1.98 | dph5 | -
HMR_9550 | 2 [methionine synthase]-cob(II)alamin + NADPH + 2 SAM <=> 2 [methionine synthase]-methylcob(I)alamin + H+ + NADP+ + 2 SAH | cytosol | 1.16.1.8 | mtrr | -
HMR_9551 | formyl-L-methionyl-peptide + H2O => formate + H+ + methionyl-peptide | cytosol | 3.5.1.88 | pdf | -
HMR_9552 | diphospho-myo-inositol-polyphosphate + H2O => H+ + myo-inositol-polyphosphate + Pi | cytosol | 3.6.1.52 | nudt3b or nudt4b or nudt4a | -
HMR_9553 | AKG + O2 + procollagen-L-lysine => CO2 + procollagen-5-hydroxy-L-lysine + succinate | cytosol | 1.14.11.4 | plod2 or plod3 or plod1a | -
GTP:5-Hydroxy-L-Lysine O-Phosphotransferase | GTP + L-hydroxylysine <=> GDP + 5-Phosphonooxy-L-lysine | cytosol | 2.7.1.81 | hykk.2 | -
5-Phosphonooxy-L-Lysine Phospho-Lyase | H2O + 5-Phosphonooxy-L-lysine => 2-aminoadipate 6-semialdehyde + H+ + NH3 + Pi | cytosol | 4.2.3.134 | phykpl | -
HMR_9555 | cis-beta-D-glucosyl-2-hydroxycinnamate + H2O => cis-2-hydroxycinnamate + glucose + H+ | cytosol | 3.2.1.21 | gba3 | -
HMR_9556 | H2O + lactose-6-phosphate => lactose + Pi | extracellular | 3.2.1.23 | ENSONIG00000004500 and glb1l and glb1 | 3109378
HMR_9557 | H+ + N-acetyl-L-glutamate-5-phosphate + NADPH => N-acetyl-L-glutamate 5-semialdehyde + NADP+ + Pi | mitochondria | 1.2.1.41 | LOC100697766 or aldh18a1 | -
HMR_9558 | 2-phosphoglycolate + H2O => glycolate + Pi | cytosol | 3.1.3.18 | pgp | -
HMR_9559 | CTP + H+ + N-trimethyl-2-aminoethylphosphonate => CMP-N-trimethyl-2-aminoethylphosphonate + PPi | cytosol | 2.7.7.15 | LOC100691005 or pcyt1aa or pcyt1ba | -
HMR_9560 | 2-aminoethylphosphonate + CTP + H+ => CMP-2-aminoethylphosphonate + PPi | cytosol | 2.7.7.14 | LOC100707635 or pcyt2 | -
HMR_9562 | N-methylputrescine + O2 => 1-methylpyrrolinium + H+ + H2O2 + NH3 | cytosol | 1.4.3.6, 1.4.3.21, 1.4.3.22 | aoc1 or aoc2 | -
HMR_9563 | H2O + NAD+ + perillyl aldehyde => 2 H+ + NADH + perillic acid | cytosol | 1.2.1.3 | LOC100707184 or aldh3a2b or LOC100693723 or LOC102078289 or aldh9a1b or ENSONIG00000019226 or aldh7a1 | -
HMR_9564 | H2O + NAD+ + perillyl aldehyde => 2 H+ + NADH + perillic acid | mitochondria | 1.2.1.4, 1.2.1.5 | LOC100707184 or aldh3a2b or LOC100693723 or aldh9a1b or aldh7a1 | -
HMR_9565 | H2O + trans-2-methyl-5-isopropylhexa-2,5-dienoyl-CoA => 3-hydroxy-2,6-dimethyl-5-methylene-heptanoyl-CoA | mitochondria | 4.2.1.18 | auh or ENSONIG00000034655 or ENSONIG00000039903 | -
HMR_9566 | H2O + trans-2-methyl-5-isopropylhexa-2,5-dienoyl-CoA => 3-hydroxy-2,6-dimethyl-5-methylene-heptanoyl-CoA | peroxisome | 5.3.3.-, 5.3.3.8 | ENSONIG00000035109 or ehhadh | -
HMR_9567 | cis-2-methyl-5-isopropylhexa-2,5-dienoyl-CoA + H2O => 3-hydroxy-2,6-dimethyl-5-methylene-heptanoyl-CoA | mitochondria | 4.2.1.18 | auh or ENSONIG00000034655 or ENSONIG00000039903 | -
HMR_9568 | cis-2-methyl-5-isopropylhexa-2,5-dienoyl-CoA + H2O => 3-hydroxy-2,6-dimethyl-5-methylene-heptanoyl-CoA | peroxisome | - | ENSONIG00000035109 or ehhadh | -
HMR_9570 | H2O + P1,P4-bis(5-adenosyl)-tetraphosphate => AMP + ATP + 2 H+ | cytosol | 3.6.1.17 | nudt2 | -
HMR_9571 | gamma-glutamyl-beta-cyanoalanine + H2O => glutamate + H+ + L-3-cyanoalanine | extracellular | 2.3.2.2 | ENSONIG00000009607 or LOC100699656 or LOC100703885 or LOC100694003 or ggt5b or ggt1b or ggt7 or LOC100701081 or ENSONIG00000033718 | 1968061
HMR_9572 | glutamate + 2 H+ + L-3-cyanoalanine => CO2 + gamma-glutamyl-3-aminopropiononitrile + H2O | extracellular | 2.3.2.2 | ENSONIG00000009607 or LOC100699656 or LOC100703885 or LOC100694003 or ggt5b or ggt1b or ggt7 or LOC100701081 or ENSONIG00000033718 | 1968061
HMR_9573 | 4-hydroxy-all-trans-retinyl-acetate + UDP-glucuronate => H+ + rac-4-hydroxy-4-O-(beta-D-glucuronide)-all-trans-retinyl-acetate + UDP | cytosol | 2.4.1.17 | LOC100534482 or ENSONIG00000004624 or ENSONIG00000010731 or ENSONIG00000010735 or ENSONIG00000015663 or ENSONIG00000020570 or LOC100707235 or LOC100699344 or ENSONIG00000021087 or LOC109196241 or ENSONIG00000027491 or ENSONIG00000027852 or LOC100708034 or ENSONIG00000029855 or ENSONIG00000030092 or LOC100708305 or ENSONIG00000033191 or LOC102077549 or LOC112841630 or ENSONIG00000034086 or LOC112841656 or LOC109204527 or ENSONIG00000037642 or ENSONIG00000037955 or ENSONIG00000038341 or ENSONIG00000038601 or ENSONIG00000040042 or LOC109204569 or LOC102077353 or ENSONIG00000040648 or ENSONIG00000042403 or LOC106098479 | 10702251
HMR_9574 | 4-hydroxy-all-trans-retinyl-acetate + UDP-glucuronate => H+ + rac-4-hydroxy-4-O-(beta-D-glucuronide)-all-trans-retinyl-acetate + UDP | endoplasmic reticulum | 2.4.1.17 | LOC100534482 or ENSONIG00000004624 or ENSONIG00000010731 or ENSONIG00000010735 or ENSONIG00000015663 or ENSONIG00000020570 or LOC100707235 or LOC100699344 or ENSONIG00000021087 or LOC109196241 or ENSONIG00000027491 or ENSONIG00000027852 or LOC100708034 or ENSONIG00000029855 or ENSONIG00000030092 or LOC100708305 or ENSONIG00000033191 or LOC102077549 or LOC112841630 or ENSONIG00000034086 or LOC112841656 or LOC109204527 or ENSONIG00000037642 or ENSONIG00000037955 or ENSONIG00000038341 or ENSONIG00000038601 or ENSONIG00000040042 or LOC109204569 or LOC102077353 or ENSONIG00000040648 or ENSONIG00000042403 or LOC106098479 | 10702251
HMR_9575 | 5-methyltetrahydropteroyltri-L-glutamate + selenohomocysteine => selenomethionine + tetrahydropteroyltri-L-glutamate | cytosol | 2.1.1.13 | mtr | -
HMR_9579 | ATP + protamine => ADP + O-phosphoprotamine | cytosol | 2.7.11.1 | (raf1a and braf) or (trpm7 and trpm6) or ((csnk2a2b or LOC100690588) and LOC100534434) or ripk3 or slka or sgk1 or map4k5 or LOC100710923 or chek2 or srpk3 or atr or irak1 or map3k21 or tnika or pak5 or ttbk2a or tlk2 or rps6ka5 or LOC100707684 or cdc42bpab or pak1 or prkcsh or rps6ka4 or prkar2aa or sgk2a or pik3r4 or gtf2f1 or ENSONIG00000002082 or LOC100708683 or stk3 or pak2b or vrk2 or ulk3 or nek1 or LOC100710053 or tp53rk or stk16 or tssk6 or smg1 or LOC100694501 or rps6ka1 or ulk1b or lrrk2 or mink1 or taf1 or ilk or LOC100702193 or chek1 or prkar1b or akt2 or LOC100690197 or lmtka or ENSONIG00000005409 or lrrk1 or atm or LOC100698564 or LOC100704088 or lats1 or hipk3b or taok1b or vrk3 or csnk1g1 or nek2 or sik2b or csnk1da or LOC100706056 or prpf4bb or mastl or mylk4b or myo3a or triob or ulk4 or csnk1db or stk32c or mark4b or map4k1 or LOC100707006 or LOC100704388 or mast2 or wnk4a or snrka or LOC100710752 or rps6ka3b or stk32a or stk10 or stk24a or irak4 or LOC100704692 or tlk1a or myo3b or srpk2 or stk39 or slkb or melk or LOC100694444 or LOC100700631 or rock1 or mylk4a or ripk1l or pim1 or dclk2a or pask or mknk2b or csnk1g2b or wee2 or hipk2 or araf or mast3a or ulk2 or taok3a or cdc7 or LOC100694305 or ripk2 or LOC100702331 or LOC100701968 or hipk3a or vrk1 or ENSONIG00000011071 or pskh1 or taok2b or aurka or pkmyt1 or csnk1a1 or nek6 or LOC100703642 or LOC100692927 or eif2ak4 or akt1 or bub1bb or pak6 or LOC100696515 or eif2ak3 or mark3a or dclk1a or mast3b or nim1kb or taok1a or nek8 or limk2 or riok3 or mark2b or riok2 or ripk4 or ENSONIG00000014010 or bmp2k or nek7 or sgk3 or dapk1 or mapkapk5 or brsk2a or LOC100701417 or LOC109194160 or dapk2a or stk17a or dapk2b or wee1 or LOC100696207 or lats2 or mark4a or citb or ttbk1a or LOC100698951 or caska or LOC100709143 or hipk1a or pink1 or sik3 or stk17b or LOC100690951 or gak or LOC100703199 or LOC100690231 or ern1 or LOC100691159 or rps6kal or tnikb or stk38a or stk35 or mast1a or stk24b or mark1 or LOC100694067 or bub1 or pak6b or ENSONIG00000018898 or dstyk or si:dkey-33c9.6 or cdc42bpb or LOC100696070 or uhmk1 or mapkapk2a or nek4 or srpk1b or hipk1b or cita or rock2a or eif2ak1 or prkar1ab or pdpk1b or nek9 or LOC100693513 or mos or LOC102079299 or ENSONIG00000027284 or LOC100691096 or akt3a or mapkapk3 or wnk3 or ENSONIG00000029711 or LOC102082348 or ENSONIG00000031149 or ENSONIG00000031335 or ENSONIG00000031737 or limk1a or nuak1b or taok3b or ENSONIG00000033737 or nek3 or LOC106097553 or lmtkb or ENSONIG00000036919 or LOC109200280 or ENSONIG00000037179 or ENSONIG00000037358 or pim3 or rps6kc1 or ttbk2b or ENSONIG00000039847 or nuak2 or prkar2b or ENSONIG00000041761 or aurkb or LOC102081836 | -
Formation of Alanylalanine | ATP + 2 D-alanine => ADP + H+ + Pi + D-alanyl-D-alanine | cytosol | 6.3.2.4 | - | -
HMR_9806 | 2 GSH + insulin-(SS) => GSSG + Insulin-(SH)2 | cytosol | 5.3.4.1 | p4hb or zgc:136472 or pdia2 or tmx3b or pdia8 or pdia4 or pdia6 or pdia3 or pdia5 | -
HMR_9488 | 2 [phosphorylase B] + 4 ATP => [phosphorylase A] + 4 ADP | cytosol | 2.7.11.19 | ((ENSONIG00000032231 or LOC100694651) and phka1a and phkb) or phkg2 or calm2a | -
HMR_9489 | [phosphorylase A] + 4 H2O => 2 [phosphorylase B] + 4 H+ + 4 Pi | cytosol | 3.1.3.17 | - | -
HMR_9493 | [myosin light chain] + ATP => [myosin light chain]-phosphate + ADP | cytosol | 2.7.11.18 | obsl1b or mylka or mylk4b or mylk4a or obsl1a | -
HMR_9494 | [myosin light chain]-phosphate + H2O => [myosin light chain] + H+ + Pi | cytosol | 3.1.3.53 | - | -
HMR_9516 | [pyruvate dehydrogenase (acetyl transferring)]-phosphate + H2O => [pyruvate dehydrogenase (acetyl transferring)] + Pi | cytosol | 3.1.3.43 | pdp1 or pdp2 | -
HMR_9517 | [pyruvate dehydrogenase (acetyl transferring)] + ATP => [pyruvate dehydrogenase (acetyl transferring)]-phosphate + ADP + H+ | cytosol | 2.7.11.2 | pdk1 or pdk4 or pdk3a or pdk2a | -
HMR_9539 | H2O + oxidized dithiothreitol + vitamin K => dithiothreitol + vitamin K epoxide | cytosol | 1.1.4.1 | vkorc1 | -
HMR_9540 | dithiothreitol + selenocysteine => alanine + H+ + oxidized dithiothreitol + selenide | cytosol | 4.4.1.16 | scly | -